Organism: Lonicera japonica
Source: MapMan bin assignment (PLAZA 5.0)

Genes assigned to this bin (6):
Lj7A497G51 Lj2C1047T5 Lj1A177G53 Lj2C1046T5 Lj4C73G4 Lj9A541T96

MapMan bin: Solute transport > primary active transport > P-type ATPase superfamily > P2 family > P2A-type calcium cation-transporting ATPase (ECA)
Identifier: 24.1.2.2.1
Parent bin: Solute transport > primary active transport > P-type ATPase superfamily > P2 family
